Organism: Isorropodon fossajaponicum endosymbiont JTNG4, genome GCF_016592615.1 (Gammaproteobacteria); 7 of 9 orthologous groups of one pathway present.

- FolE2, GTP cyclohydrolase II (COG1469; EC 3.5.4.16): CVFO_RS01975 (WP_201339919.1, 264 aa)
  GTP + H2O = 7,8-dihydroneopterin 3'-triphosphate + formate + H(+)
- NIF3, GTP cyclohydrolase II (COG0327; EC 3.5.4.16): CVFO_RS01840 (WP_201339889.1, 246 aa)
  GTP + H2O = 7,8-dihydroneopterin 3'-triphosphate + formate + H(+)
- FolB, Dihydroneopterin aldolase (COG1539; EC 4.1.2.25): CVFO_RS01815 (WP_201339879.1, 117 aa)
  7,8-dihydroneopterin = 6-hydroxymethyl-7,8-dihydropterin + glycolaldehyde
- FolK, 7,8-dihydro-6-hydroxymethylpterin-pyrophosphokinase (COG0801; EC 2.7.6.3): CVFO_RS01820 (WP_225879297.1, 164 aa), CVFO_RS05145 (WP_201338987.1, 157 aa)
  6-hydroxymethyl-7,8-dihydropterin + ATP = (7,8-dihydropterin-6-yl)methyl diphosphate + AMP + H(+)
- FolP, Dihydropteroate synthase (COG0294; EC 2.5.1.15): CVFO_RS08590 (WP_201339579.1, 267 aa)
  (7,8-dihydropterin-6-yl)methyl diphosphate + 4-aminobenzoate = 7,8-dihydropteroate + diphosphate
- FolC, Folylpolyglutamate synthase/Dihydrofolate synthase (COG0285; EC 6.3.2.12;EC 6.3.2.17): CVFO_RS00435 (WP_201339653.1, 407 aa)
  7,8-dihydropteroate + L-glutamate + ATP = 7,8-dihydrofolate + ADP + phosphate + H(+); (6S)-5,6,7,8-tetrahydrofolyl-(gamma-L-Glu)(n) + L-glutamate + ATP = (6S)-5,6,7,8-tetrahydrofolyl-(gamma-L-Glu)(n+1) + ADP + phosphate + H(+)
- FolA, Dihydrofolate reductase (COG0262; EC 1.5.1.3): CVFO_RS00610 (WP_201339681.1, 161 aa)
  (6S)-5,6,7,8-tetrahydrofolate + NADP(+) = 7,8-dihydrofolate + NADPH + H(+)
Not found in this genome: FolE (COG0302), PhoA (COG1785)

Pathway or system: Folate biosynthesis.
